L-proline degradation into L-glutamate in Vineibacter terrae

Class: Amino-acid degradation. Proteins placed by automatic annotation (unreviewed entries).

Sub-pathway: L-glutamate from L-proline
Step 2 of 2: L-glutamate gamma-semialdehyde dehydrogenase (EC 1.2.1.88); proline dehydrogenase (EC 1.5.5.2). Genes: putA (FHP25_37065, A0A5C8PA22)
  L-glutamate 5-semialdehyde + NAD(+) + H2O = L-glutamate + NADH + 2 H(+) [RHEA:30235]
  L-proline + a quinone = (S)-1-pyrroline-5-carboxylate + a quinol + H(+) [RHEA:23784]
